Tetrahydrofolate biosynthesis in Klebsiella pneumoniae subsp. ozaenae

Class: Cofactor biosynthesis. Proteins placed by automatic annotation (unreviewed entries).

Sub-pathway: 2-amino-4-hydroxy-6-hydroxymethyl-7,8-dihydropteridine diphosphate from 7,8-dihydroneopterin triphosphate
Step 3 of 4: dihydroneopterin aldolase (EC 4.1.2.25); 7,8-dihydroneopterin epimerase (EC 5.1.99.8). Genes: folB (NCTC5050_00346, A0A377Z2B3)
  7,8-dihydroneopterin = 6-hydroxymethyl-7,8-dihydropterin + glycolaldehyde [RHEA:10540]
  7,8-dihydroneopterin = 7,8-dihydromonapterin [RHEA:45328]

Sub-pathway: 7,8-dihydrofolate from 2-amino-4-hydroxy-6-hydroxymethyl-7,8-dihydropteridine diphosphate and 4-aminobenzoate
Step 1 of 2: dihydropteroate synthase (EC 2.5.1.15). Genes: folP (NCTC5050_02421, A0A378AHK0)
  (7,8-dihydropterin-6-yl)methyl diphosphate + 4-aminobenzoate = 7,8-dihydropteroate + diphosphate [RHEA:19949]
Step 2 of 2: tetrahydrofolate synthase (EC 6.3.2.17); dihydrofolate synthase (EC 6.3.2.12). Genes: folC_1 (NCTC5050_01429, A0A377Z9P6)
  (6S)-5,6,7,8-tetrahydrofolyl-(gamma-L-Glu)(n) + L-glutamate + ATP = (6S)-5,6,7,8-tetrahydrofolyl-(gamma-L-Glu)(n+1) + ADP + phosphate + H(+) [RHEA:10580]
  7,8-dihydropteroate + L-glutamate + ATP = 7,8-dihydrofolate + ADP + phosphate + H(+) [RHEA:23584]
  10-formyltetrahydrofolyl-(gamma-L-Glu)(n) + L-glutamate + ATP = 10-formyltetrahydrofolyl-(gamma-L-Glu)(n+1) + ADP + phosphate + H(+) [RHEA:51904]
  (6R)-5,10-methylenetetrahydrofolyl-(gamma-L-Glu)(n) + L-glutamate + ATP = (6R)-5,10-methylenetetrahydrofolyl-(gamma-L-Glu)(n+1) + ADP + phosphate + H(+) [RHEA:51912]

Sub-pathway: 5,6,7,8-tetrahydrofolate from 7,8-dihydrofolate
Step 1 of 1: dihydrofolate reductase (EC 1.5.1.3). Genes: folA (NCTC5050_06685, A0A378C1J0)
  (6S)-5,6,7,8-tetrahydrofolate + NADP(+) = 7,8-dihydrofolate + NADPH + H(+) [RHEA:15009]

Not placed at a step:
Other members. Genes: folK (NCTC5050_06551, A0A377Z035)
